DNA replication - Streptantibioticus cattleyicolor NRRL 8057 = DSM 46488
KEGG pathway scy03030
Organism: Streptantibioticus cattleyicolor NRRL 8057 = DSM 46488 (Prokaryotes > Bacteria > Actinomycetota > Streptantibioticus)
Genes are placed on KEGG's reference pathway by orthology. The organism may not use every step.
Class: Genetic Information Processing > Replication and repair

A complex network of interacting proteins and enzymes is required for DNA replication. Generally, DNA replication follows a multistep enzymatic pathway. At the DNA replication fork, a DNA helicase (DnaB or MCM complex) precedes the DNA synthetic machinery and unwinds the duplex parental DNA in cooperation with the SSB or RPA. On the leading strand, replication occurs continuously in a 5 to 3 direction, whereas on the lagging strand, DNA replication occurs discontinuously by synthesis and joining of short Okazaki fragments. In prokaryotes, the leading strand replication apparatus consists of a DNA polymerase (pol III core), a sliding clamp (beta), and a clamp loader (gamma delta complex). The DNA primase (DnaG) is needed to form RNA primers. Normally, during replication of the lagging-strand DNA template, an RNA primer is removed either by an RNase H or by the 5 to 3 exonuclease activity of DNA pol I, and the DNA ligase joins the Okazaki fragments. In eukaryotes, three DNA polymerases (alpha, delta, and epsilon) have been identified. DNA primase forms a permanent complex with DNA polymerase alpha. PCNA and RFC function as a clamp and a clamp loader. FEN 1 and RNase H1 remove the RNA from the Okazaki fragments and DNA ligase I joins the DNA.

Genes
- SCATT_10200: DNA polymerase III subunit epsilon [K02342; EC 2.7.7.7]
- SCATT_34090: exonuclease, RNase T and DNA polymerase III [K02342; EC 2.7.7.7]
- SCATT_47120: DNA polymerase III subunit epsilon [K02342; EC 2.7.7.7]
- SCATT_52860: DNA polymerase III subunit epsilon [K02342; EC 2.7.7.7]
- SCATT_11820: DNA polymerase III subunit alpha [K02337; EC 2.7.7.7]
- SCATT_29390: DNA polymerase III subunits gamma and tau [K02343; EC 2.7.7.7]
- SCATT_28440: DNA polymerase III subunit delta' [K02341; EC 2.7.7.7]
- SCATT_16130: DNA-binding protein [K02340; EC 2.7.7.7]
- SCATT_31090: DNA polymerase III subunit beta [K02338; EC 2.7.7.7]
- SCATT_31440: replicative DNA helicase [K02314; EC 5.6.2.3]
- SCATT_15350: DNA primase [K02316; EC 2.7.7.101]
- SCATT_06270: single-stranded DNA-binding protein [K03111]
- SCATT_17840: hypothetical protein [K03111]
- SCATT_31400: single-stranded DNA-binding protein [K03111]
- SCATT_13890: bifunctional RNase H/acid phosphatase [K22316; EC 3.1.26.4, 3.1.3.73]
- SCATT_45800: ribonuclease HII [K03470; EC 3.1.26.4]
- SCATT_11320: DNA polymerase I [K02335; EC 2.7.7.7]
- SCATT_43100: NAD-dependent DNA ligase LigA [K01972; EC 6.5.1.2]
